EMBL GEMs Microbacterium testaceum StLB037: Nucleotide Metabolism
Organism: Microbacterium testaceum StLB037
3 reactions and 3 genes.
The model file names no subsystems; reactions are grouped by the subsystem or pathway that their identifiers have in BiGG, VMH, KEGG or MetaCyc, so a group may be only a fragment of its pathway.

1. Adenylate kinase (Inorganic triphosphate) (ADK2), EC 2.7.4.3
   AMP + Inorganic triphosphate <-> ADP + Diphosphate  (cytosol)
   Genes: WP_013583995.1

2. CTP synthase  NH3 (CTPS1), EC 6.3.4.2
   ATP + Ammonium + UTP -> ADP + CTP + 2 H+ + Phosphate  (cytosol)
   Genes: WP_013585268.1

3. 5-Methylcytosine aminohydrolase (MCSNAH), EC 3.5.4.1
   H+ + H2O + 5-Methylcytosine <-> Ammonium + Thymine  (cytosol)
   Genes: WP_043362761.1

Genes: WP_013583995.1, WP_013585268.1, WP_043362761.1